Protein translocation > chloroplast
Oryza sativa ssp. indica, MapMan bin assignment (PLAZA 5.0)

Identifier: 23.1
Parent bin: Protein translocation
Child terms with annotated genes: Protein translocation > chloroplast > outer envelope insertion system (3); Protein translocation > chloroplast > outer envelope TOC translocation system (10); Protein translocation > chloroplast > inner envelope TIC translocation system (14); Protein translocation > chloroplast > inner envelope Sec2 post-import insertion system (3); Protein translocation > chloroplast > thylakoid membrane Sec1 translocation system (3); Protein translocation > chloroplast > thylakoid membrane Tat translocation system (3); Protein translocation > chloroplast > thylakoid membrane SRP insertion system (6)

Protein translocation > chloroplast > outer envelope insertion system (3):
OsR498G0307375900.01, OsR498G0816548500.01, OsR498G0917791500.01

Protein translocation > chloroplast > outer envelope TOC translocation system (10):
OsR498G0613036700.01, OsR498G0509747600.01, OsR498G0307329700.01, OsR498G0306903200.01, OsR498G0305653700.01, OsR498G1221087100.01, OsR498G1019141200.01, OsR498G1119324200.01, OsR498G0613074000.01, OsR498G0305546200.01

Protein translocation > chloroplast > inner envelope TIC translocation system (14):
OsR498G0714024700.01, OsR498G1018961200.01, OsR498G0408726600.01, OsR498G1018962600.01, OsR498G0102260500.01, OsR498G1017994000.01, OsR498G0816151600.01, OsR498G0917974100.01, OsR498G0408623000.01, OsR498G0714804800.01, OsR498G0204298500.01, OsR498G0100268500.01, OsR498G0611848000.01, OsR498G0714597800.01

Protein translocation > chloroplast > inner envelope Sec2 post-import insertion system (3):
- OsR498G0510790200.01
- OsR498G0917582300.01
- OsR498G1119553300.01

Protein translocation > chloroplast > thylakoid membrane Sec1 translocation system (3):
- OsR498G0100813800.01
- OsR498G0408011600.01
- OsR498G0816028300.01

Protein translocation > chloroplast > thylakoid membrane Tat translocation system (3):
OsR498G0101060600.01, OsR498G0306612400.01, OsR498G1120407400.01

Protein translocation > chloroplast > thylakoid membrane SRP insertion system (6):
- OsR498G0100183300.01
- OsR498G0203091300.01
- OsR498G0307356900.01
- OsR498G1119434700.01
- OsR498G1119435100.01
- OsR498G0714446500.01
